Pathway: Quorum sensing - Microcystis panniformis
KEGG pathway mpk02024
Organism: Microcystis panniformis (Prokaryotes > Bacteria > Cyanobacteriota > Microcystis)
Derived from the reference map by orthology, which does not show that the pathway is active here.
Class: Cellular Processes > Cellular community - prokaryotes

Genes:
VL20_706: RNA chaperone Hfq [K03666]
VL20_3975: Anthranilate synthase aminase component [K01657; EC 4.1.3.27]
VL20_3966: Anthranilate synthase amidotransferase component [K01658; EC 4.1.3.27]
VL20_1880: Phenazine biosynthesis protein PhzF [K06998; EC 5.3.3.17]
VL20_3662: Glutamate decarboxylase [K01580; EC 4.1.1.15]
VL20_478: ABC transporter periplasmic spermidine putrescine-binding protein PotD [K02055]
VL20_2578: Branched-chain amino acid ABC transporter amino acid-binding protein [K01999]
VL20_2198: High-affinity branched-chain amino acid transport system permease protein LivH [K01997]
VL20_4332: Branched-chain amino acid transport system permease protein LivM [K01998]
VL20_1982: Branched-chain amino acid transport ATP-binding protein LivG [K01995]
VL20_3615: Branched-chain amino acid transport ATP-binding protein LivF [K01996]
VL20_1960: Alkaline phosphatase [K20276]
VL20_1963: Alkaline phosphatase [K20276]
VL20_650: Long-chain-fatty-acid-CoA ligase [K01897; EC 6.2.1.3]
VL20_2776: transcriptional regulator Crp/Fnr [K10914]
VL20_1551: cAMP-binding protein [K10914]
VL20_1297: Oligopeptide ABC transporter periplasmic oligopeptide-binding protein OppA [K02035]
VL20_6020: Oligopeptide ABC transporter periplasmic oligopeptide-binding protein OppA [K02035]
VL20_4407: extracellular solute-binding protein [K02035]
VL20_5622: Oligopeptide transport system permease protein OppB [K02033]
VL20_3773: Oligopeptide transport system permease protein OppB [K02033]
VL20_5054: Oligopeptide transport system permease protein OppB [K02033]
VL20_4406: Oligopeptide transport system permease protein OppB [K02033]
VL20_1573: Oligopeptide transport system permease protein OppC [K02034]
VL20_3732: Oligopeptide transport system permease protein OppC [K02034]
VL20_1513: ATP-binding protein of ABC transporter [K02031]
VL20_6012: Dipeptide transport ATP-binding protein DppD [K02031]
VL20_1238: Inner membrane protein translocase component YidC short form OxaI [K03217]
VL20_3598: peptidase S8 [K14645; EC 3.4.21.-]
VL20_4862: Preprotein translocase subunit SecE [K03073]
VL20_6085: Preprotein translocase subunit SecG [K03075]
VL20_980: Preprotein translocase secY subunit [K03076]
VL20_1311: Signal recognition particle receptor protein FtsY (alpha subunit) [K03110]
VL20_1467: Signal recognition particle subunit Ffh SRP54 [K03106; EC 3.6.5.4]
